Organism: Gossypium hirsutum
Source: MapMan bin assignment (PLAZA 5.0)

P-coumaroyl-CoA biosynthesis (47):
Gohir.D13G240900 Gohir.D07G039200 Gohir.D10G212700 Gohir.A11G324340 Gohir.A06G074800 Gohir.A01G214800 Gohir.D04G094200 Gohir.D01G203300 Gohir.D04G112180 Gohir.D05G144800 Gohir.D04G112140 Gohir.A10G049500 Gohir.D10G050200 Gohir.D03G050600 Gohir.A05G005100 Gohir.A13G235200 Gohir.A10G079200 Gohir.D02G129500 Gohir.D06G073600 Gohir.D13G217200 Gohir.D09G126150 Gohir.A13G213500 Gohir.D09G168700 Gohir.A13G082400 Gohir.A02G140100
Gohir.D13G217300 Gohir.A04G054200 Gohir.D11G343500 Gohir.A04G073400 Gohir.A07G035200 Gohir.A06G057100 Gohir.D05G006000 Gohir.D06G055400 Gohir.A09G173000 Gohir.A04G073300 Gohir.A13G213400 Gohir.A10G079100 Gohir.A10G178100 Gohir.A03G104000 Gohir.D10G184600 Gohir.A05G142500 Gohir.D10G072300 Gohir.D10G072400 Gohir.A09G148900 Gohir.D09G144700 Gohir.A10G204700 Gohir.A09G130100

Flavonoid biosynthesis (123):
Gohir.D09G216500 Gohir.D03G050200 Gohir.D07G161900 Gohir.D12G162100 Gohir.A09G126100 Gohir.A13G042800 Gohir.A06G172800 Gohir.A04G145100 Gohir.A04G145200 Gohir.D03G098700 Gohir.D12G023300 Gohir.D04G012300 Gohir.A05G241400 Gohir.D12G023200 Gohir.D11G162900 Gohir.D05G241500 Gohir.A03G071800 Gohir.A10G121400 Gohir.D05G315200 Gohir.A11G135901 Gohir.A05G232900 Gohir.A06G209700 Gohir.A01G195000 Gohir.D06G054300 Gohir.A01G160100
Gohir.A11G155933 Gohir.D13G041100 Gohir.A10G121800 Gohir.A10G121700 Gohir.A12G029600 Gohir.D13G018700 Gohir.D04G161600 Gohir.A05G167300 Gohir.D11G182800 Gohir.D12G184800 Gohir.D05G242700 Gohir.D13G041200 Gohir.A09G000148 Gohir.A09G214000 Gohir.D05G235300 Gohir.D12G059800 Gohir.A05G241350 Gohir.A05G393300 Gohir.A08G086200 Gohir.D09G000301 Gohir.A12G265500 Gohir.D12G265700 Gohir.D09G000401 Gohir.D03G098500 Gohir.D05G170300
Gohir.A12G223500 Gohir.D08G095300 Gohir.A03G137500 Gohir.A03G195300 Gohir.D09G071500 Gohir.D06G130100 Gohir.D13G126200 Gohir.D05G317000 Gohir.D06G181900 Gohir.A07G120900 Gohir.A12G170600 Gohir.D06G181700 Gohir.A13G120300 Gohir.D10G144300 Gohir.D10G144700 Gohir.D09G122800 Gohir.D12G247000 Gohir.A12G246300 Gohir.A08G176400 Gohir.D05G269700 Gohir.A03G072000 Gohir.D04G189601 Gohir.A12G059400 Gohir.D13G021000 Gohir.D02G031600
Gohir.A05G192500 Gohir.A07G155500 Gohir.D07G125100 Gohir.D04G007600 Gohir.D04G007700 Gohir.A09G071700 Gohir.A06G055300 Gohir.A11G175300 Gohir.D04G021900 Gohir.A05G268100 Gohir.A05G403200 Gohir.D01G149900 Gohir.D01G185100 Gohir.D11G142300 Gohir.D08G195100 Gohir.A02G024200 Gohir.D01G185200 Gohir.A08G105000 Gohir.D05G195700 Gohir.D12G028950 Gohir.A05G407800 Gohir.A06G125904 Gohir.D01G183100 Gohir.D04G189701 Gohir.D10G144400
Gohir.A06G008700 Gohir.A13G017600 Gohir.D02G160600 Gohir.A13G020400 Gohir.D06G211300 Gohir.A05G313700 Gohir.D02G216300 Gohir.A05G407900 Gohir.D06G130000 Gohir.A12G182000 Gohir.D06G004300 Gohir.A01G186450 Gohir.D04G021800 Gohir.A01G194900 Gohir.D04G007800 Gohir.A05G393200 Gohir.A13G042700 Gohir.A05G318401 Gohir.D12G173800 Gohir.D05G049400 Gohir.A09G000500 Gohir.D05G242800 Gohir.A06G125800

Coumarin biosynthesis (3):
Gohir.D06G134550, Gohir.D07G236300, Gohir.A06G130100

MapMan bin: Secondary metabolism > phenolics
Identifier: 9.2
Parent bin: Secondary metabolism
Child terms with annotated genes: Secondary metabolism > phenolics > p-coumaroyl-CoA biosynthesis (47); Secondary metabolism > phenolics > flavonoid biosynthesis (123); Secondary metabolism > phenolics > coumarin biosynthesis (3)
